A KEGG organism pathway
Organism: Glutamicibacter arilaitensis (Prokaryotes > Bacteria > Actinomycetota > Glutamicibacter)
Derived from the reference map by orthology, which does not show that the pathway is active here.

Reactions:
  L-Aspartate => 4-Phospho-L-aspartate. ATP + L-Aspartate <=> ADP + 4-Phospho-L-aspartate (R00480, EC 2.7.2.4). Catalysed by aspartate kinase: ask (AARI_03120).
  Sulfate => Adenylyl sulfate. ATP + Sulfate <=> Diphosphate + Adenylyl sulfate (R00529, EC 2.7.7.4). Catalysed by bifunctional enzyme CysN/CysC: cysN (AARI_14030); sulfate adenylyltransferase subunit 1: cysN (AARI_14030), cysN (AARI_18400); sulfate adenylyltransferase subunit 2: cysD (AARI_14020), cysD (AARI_18410); sulfate adenylyltransferase: cysC (AARI_14000).
  Pyruvate + L-Aspartate 4-semialdehyde => (2S,4S)-4-Hydroxy-2,3,4,5-tetrahydrodipicolinate. L-Aspartate 4-semialdehyde + Pyruvate <=> (2S,4S)-4-Hydroxy-2,3,4,5-tetrahydrodipicolinate + H2O (R10147, EC 4.3.3.7). Catalysed by 4-hydroxy-tetrahydrodipicolinate synthase: dapA (AARI_10800), AARI_16100.
  (2S,4S)-4-Hydroxy-2,3,4,5-tetrahydrodipicolinate => 2,3,4,5-Tetrahydrodipicolinate. 2,3,4,5-Tetrahydrodipicolinate + NAD+ + H2O <=> (2S,4S)-4-Hydroxy-2,3,4,5-tetrahydrodipicolinate + NADH + H+ (R04198, EC 1.17.1.8). Catalysed by 4-hydroxy-tetrahydrodipicolinate reductase: dapB (AARI_10770).
  (2S,4S)-4-Hydroxy-2,3,4,5-tetrahydrodipicolinate => 2,3,4,5-Tetrahydrodipicolinate. 2,3,4,5-Tetrahydrodipicolinate + NADP+ + H2O <=> (2S,4S)-4-Hydroxy-2,3,4,5-tetrahydrodipicolinate + NADPH + H+ (R04199, EC 1.17.1.8). Catalysed by 4-hydroxy-tetrahydrodipicolinate reductase: dapB.

Other genes on the map:
  asd (AARI_23880): aspartate-semialdehyde dehydrogenase [K00133; EC 1.2.1.11]

Name of this pathway: Monobactam biosynthesis - Glutamicibacter arilaitensis
KEGG pathway aai00261
Class: Metabolism > Biosynthesis of other secondary metabolites

Monobactams are beta-lactam antibiotics containing a monocyclic beta-lactam nucleus, which is structurally different from penicillin and cephalosporin core structures with another fused ring. This diagram shows biosynthesis of nocardicin A, a naturally occurring monobactam, via the pentapeptide formed by condensation of L-4-hydroxyphenylglycine (L-pHPG), L-arginine and L-serine. Other naturally occurring monobactams are also shown but the biosynthetic pathway is not yet fully characterized. Sulfazecin and other 3-aminomonobactamic acid derivatives are derived from serine or threonine, and tabtoxinine-beta-lactam is a phytotoxin. Aztreonam, a synthetic monobactam originally isolated as SQ 26,180 from Chromobacterium violaceum, is the first clinically used monobactam.
